Pathway: beta-Alanine metabolism - Peribacillus muralis
KEGG pathway bmur00410
Organism: Peribacillus muralis (Prokaryotes > Bacteria > Bacilli > Peribacillus)
Genes are placed on KEGG's reference pathway by orthology. The organism may not use every step.
Class: Metabolism > Metabolism of other amino acids

Pyrimidine degradation, uracil => beta-alanine, thymine => 3-aminoisobutanoate (module M00046, complete in this genome)
1) Uracil <=> 5,6-Dihydrouracil. 5,6-Dihydrouracil + NAD+ <=> Uracil + NADH + H+ (R00977, EC 1.3.1.1). Catalysed by dihydropyrimidine dehydrogenase (NAD+) subunit PreT: ABE28_001010; dihydropyrimidine dehydrogenase (NAD+) subunit PreA: ABE28_001015.
2) 5,6-Dihydrouracil <=> 3-Ureidopropionate. 5,6-Dihydrouracil + H2O <=> 3-Ureidopropionate (R02269, EC 3.5.2.2). Catalysed by dihydropyrimidinase: ABE28_001020.
3) 3-Ureidopropionate <=> beta-Alanine. 3-Ureidopropionate + H2O <=> beta-Alanine + CO2 + Ammonia (R00905, EC 3.5.1.6). Catalysed by beta-ureidopropionase / N-carbamoyl-L-amino-acid hydrolase: ABE28_011345.
4) New starting compound: Thymine => (R)-5,6-Dihydrothymine. (R)-5,6-Dihydrothymine + NAD+ <=> Thymine + NADH + H+ (R11026, EC 1.3.1.1). Catalysed by dihydropyrimidine dehydrogenase (NAD+) subunit PreT: ABE28_001010; dihydropyrimidine dehydrogenase (NAD+) subunit PreA: ABE28_001015.
5) (R)-5,6-Dihydrothymine => (R)-3-Ureidoisobutyrate. (R)-5,6-Dihydrothymine + H2O <=> (R)-3-Ureidoisobutyrate (R03055, EC 3.5.2.2). Catalysed by dihydropyrimidinase: ABE28_001020.
6) (R)-3-Ureidoisobutyrate => (R)-3-Amino-2-methylpropanoate. (R)-3-Ureidoisobutyrate + H2O <=> (R)-3-Amino-2-methylpropanoate + CO2 + Ammonia (R04666, EC 3.5.1.6). Catalysed by beta-ureidopropionase / N-carbamoyl-L-amino-acid hydrolase: ABE28_011345.

Further reactions
  Propanoyl-CoA <=> Propenoyl-CoA. Electron-transferring flavoprotein + Propanoyl-CoA <=> Reduced electron-transferring flavoprotein + Propenoyl-CoA (R04432, EC 1.3.8.1). Catalysed by butyryl-CoA dehydrogenase: ABE28_023005.
  Propenoyl-CoA <=> 3-Hydroxypropionyl-CoA. 3-Hydroxypropionyl-CoA <=> Propenoyl-CoA + H2O (R03045, EC 4.2.1.17). Catalysed by enoyl-CoA hydratase: ABE28_005120.
  3-Oxopropanoate => Acetyl-CoA. 3-Oxopropanoate + CoA + NAD+ <=> Acetyl-CoA + CO2 + NADH + H+ (R00705, EC 1.2.1.18, 1.2.1.27). Catalysed by malonate-semialdehyde dehydrogenase (acetylating) / methylmalonate-semialdehyde dehydrogenase: ABE28_004460, ABE28_012280.
  3-Oxopropanoate => Acetyl-CoA. 3-Oxopropanoate + CoA + NADP+ <=> Acetyl-CoA + CO2 + NADPH + H+ (R00706, EC 1.2.1.18). Catalysed by malonate-semialdehyde dehydrogenase (acetylating) / methylmalonate-semialdehyde dehydrogenase: ABE28_004460, ABE28_012280.
  beta-Alanine => Pantothenate. ATP + (R)-Pantoate + beta-Alanine <=> AMP + Diphosphate + Pantothenate (R02473, EC 6.3.2.1). Catalysed by pantoate--beta-alanine ligase: ABE28_014135.
  L-Aspartate => beta-Alanine. L-Aspartate <=> beta-Alanine + CO2 (R00489, EC 4.1.1.11). Catalysed by aspartate 1-decarboxylase: ABE28_014130.
  3-Aminopropanal => beta-Alanine. 3-Aminopropanal + NAD+ + H2O <=> beta-Alanine + NADH + H+ (R00904, EC 1.2.1.3). Catalysed by aldehyde dehydrogenase (NAD+): ABE28_017555, ABE28_022210, ABE28_002625, ABE28_013555, ABE28_006590, ABE28_005130.
  4-Aminobutyraldehyde => 4-Aminobutanoate. 4-Aminobutyraldehyde + NAD+ + H2O <=> 4-Aminobutanoate + NADH + H+ (R02549, EC 1.2.1.3). Catalysed by aldehyde dehydrogenase (NAD+): ABE28_017555, ABE28_022210, ABE28_002625, ABE28_013555, ABE28_006590, ABE28_005130.

Modules complete in this genome
  Pyrimidine degradation, uracil => beta-alanine, thymine => 3-aminoisobutanoate (M00046)
